Organism: Tessaracoccus flavus. Proteins placed by automatic annotation (unreviewed entries).

Sub-pathway: chorismate from D-erythrose 4-phosphate and phosphoenolpyruvate
Step 1 of 7: 3-deoxy-7-phosphoheptulonate synthase (EC 2.5.1.54). Genes: RPIT_03795 (A0A1Q2CD74)
  D-erythrose 4-phosphate + phosphoenolpyruvate + H2O = 7-phospho-2-dehydro-3-deoxy-D-arabino-heptonate + phosphate [RHEA:14717]
Step 2 of 7: 3-dehydroquinate synthase (EC 4.2.3.4). Genes: aroB (RPIT_06205, A0A1Q2CEH5)
  7-phospho-2-dehydro-3-deoxy-D-arabino-heptonate = 3-dehydroquinate + phosphate [RHEA:21968]
Step 3 of 7: 3-dehydroquinate dehydratase (EC 4.2.1.10). Genes: aroQ (RPIT_09560, A0A1Q2CFV0)
  3-dehydroquinate = 3-dehydroshikimate + H2O [RHEA:21096]
Step 5 of 7: shikimate kinase (EC 2.7.1.71). Genes: aroK (RPIT_06210, A0A1Q2CEC3)
  shikimate + ATP = 3-phosphoshikimate + ADP + H(+) [RHEA:13121]
Step 6 of 7: 3-phosphoshikimate 1-carboxyvinyltransferase (EC 2.5.1.19). Genes: aroA (RPIT_06815, A0A1Q2CIX6)
  3-phosphoshikimate + phosphoenolpyruvate = 5-O-(1-carboxyvinyl)-3-phosphoshikimate + phosphate [RHEA:21256]
Step 7 of 7: chorismate synthase (EC 4.2.3.5). Genes: aroC (RPIT_06215, A0A1Q2CED2)
  5-O-(1-carboxyvinyl)-3-phosphoshikimate = chorismate + phosphate [RHEA:21020]

Pathway: chorismate biosynthesis (metabolic intermediate biosynthesis) in Tessaracoccus flavus.
